UDP-alpha-D-glucuronate biosynthesis in Campylobacter mucosalis CCUG 21559

Class: Nucleotide-sugar biosynthesis. Proteins placed by automatic annotation (unreviewed entries).

Sub-pathway: UDP-alpha-D-glucuronate from UDP-alpha-D-glucose
Step 1 of 1: UDP-glucose 6-dehydrogenase (EC 1.1.1.22). Genes: ugd (CMUC_0712, A0A6G5QFX9)
  UDP-alpha-D-glucose + 2 NAD(+) + H2O = UDP-alpha-D-glucuronate + 2 NADH + 3 H(+) [RHEA:23596]
